# Photosynthesis > photophosphorylation > ATP synthase complex > membrane CF0 subcomplex > subunit a

Organism: Brassica napus
Source: MapMan bin assignment (PLAZA 5.0)

Genes assigned to this bin (1):
- BNapus_Darmor_BZH_scaffold_253p00040

Identifier: 1.1.9.1.1
Parent bin: Photosynthesis > photophosphorylation > ATP synthase complex > membrane CF0 subcomplex
